LPS lipid A biosynthesis in Szabonella alba

Class: Bacterial outer membrane biogenesis. Proteins placed by automatic annotation (unreviewed entries).

Member: glucosamine-1-phosphate N-acetyltransferase (EC 2.3.1.157); UDP-N-acetylglucosamine diphosphorylase (EC 2.7.7.23). Genes: glmU (JL811_07935, A0A8K0VC33)
  alpha-D-glucosamine 1-phosphate + acetyl-CoA = N-acetyl-alpha-D-glucosamine 1-phosphate + CoA + H(+) [RHEA:13725]
  N-acetyl-alpha-D-glucosamine 1-phosphate + UTP + H(+) = UDP-N-acetyl-alpha-D-glucosamine + diphosphate [RHEA:13509]
Member: UDP-3-O-(3-hydroxymyristoyl)glucosamine N-acyltransferase (EC 2.3.1.191). Genes: lpxD (JL811_08165, A0A8K0VA42)
  a UDP-3-O-[(3R)-3-hydroxyacyl]-alpha-D-glucosamine + a (3R)-hydroxyacyl-[ACP] = a UDP-2-N,3-O-bis[(3R)-3-hydroxyacyl]-alpha-D-glucosamine + holo-[ACP] + H(+) [RHEA:53836]
